Fanconi anemia pathway - Bubalus kerabau (carabao)
KEGG pathway bke03460
Organism: Bubalus kerabau (carabao) (Eukaryotes > Animals > Mammals > Artiodactyla)
Derived from the reference map by orthology, which does not show that the pathway is active here.
Only part of this genome's gene assignments is listed here.
Class: Genetic Information Processing > Replication and repair

## Interactions and regulation (reference wiring, genes placed by orthology)
Key: -> activation, -| inhibition, => induced expression, =| repressed expression, --- binding, -+- dissociation, ..> indirect effect, -/- lost interaction, ... state change.
ATR phosphorylates FANCG and FANCI
WDR48 -| FANCL
TELO2 -> ATR
ATR phosphorylates BRCA1
The complex of FANCG + FANCL + CENPX + FANCC + HES1 + FANCE + FANCF ubiquitinates FANCI and FANCD2
FANCD2 -> BRCA2; FAN1
BRCA2 -> RAD51
FAN1 -> MLH1
the complex of BLM + RMI1 + RMI2 + TOP3B/TOP3A --- RPA1/RPA3

## Genes
REV3L (129619799): DNA polymerase zeta [K02350; EC 2.7.7.7]
TOP3B (129629979): DNA topoisomerase III [K03165; EC 5.6.2.1]
TOP3A (129649193): DNA topoisomerase III [K03165; EC 5.6.2.1]
POLH (129645853): DNA polymerase eta [K03509; EC 2.7.7.7]
POLI (129635843): DNA polymerase iota [K03510; EC 2.7.7.7]
POLK (129620837): DNA polymerase kappa [K03511; EC 2.7.7.7]
RAD51 (129621233): DNA repair protein RAD51 [K04482]
HES1 (129643710): hairy and enhancer of split 1 [K06054]
ATR (129644091): serine/threonine-protein kinase ATR [K06640; EC 2.7.11.1]
RPA1 (129649485): replication factor A1 [K07466]
MLH1 (129635586): DNA mismatch repair protein MLH1 [K08734]
BRCA2 (129624449): breast cancer 2 susceptibility protein [K08775]
MUS81 (129652311): crossover junction endonuclease MUS81 [K08991; EC 3.1.22.-]
SLX4 (129637429): structure-specific endonuclease subunit SLX4 (BTB/POZ domain-containing protein 12) [K10484]
BRCA1 (129648938): breast cancer type 1 susceptibility protein [K10605; EC 2.3.2.27]
FANCL (129623107): E3 ubiquitin-protein ligase FANCL [K10606; EC 2.3.2.27]
RPA3 (129658941): replication factor A3 [K10740]
ERCC4 (129637999): DNA excision repair protein ERCC-4 [K10848; EC 3.1.-.-]
FANCC (129650474): fanconi anemia group C protein [K10890]
FANCD2 (129635317): fanconi anemia group D2 protein [K10891]
FANCE (129645998): fanconi anemia group E protein [K10892]
FANCF (129652605): fanconi anemia group F protein [K10893]
FANCG (129650203): fanconi anemia group G protein [K10894]
FANCI (129634541): fanconi anemia group I protein [K10895]
PALB2 (129638187): partner and localizer of BRCA2 [K10897]
BLM (129634519): bloom syndrome protein [K10901; EC 5.6.2.4]
RMI1 (129650452): RecQ-mediated genome instability protein 1 [K10990]
TELO2 (129638219): telomere length regulation protein [K11137]
CENPX (129648776): centromere protein X [K15360]
WDR48 (129635461): WD repeat-containing protein 48 [K15361]
FAN1 (129634424): fanconi-associated nuclease 1 [K15363; EC 3.1.21.-, 3.1.4.1]
RMI2 (129637336): RecQ-mediated genome instability protein 2 [K15365]
